A KEGG organism pathway
Organism: Peribacillus asahii (Prokaryotes > Bacteria > Bacilli > Peribacillus)
Projected from a reference pathway through KEGG orthologs, so not all of it need apply to this organism.

[Reactions]
- Chloroacetaldehyde => Chloroacetic acid. Chloroacetaldehyde + NAD+ + H2O <=> Chloroacetic acid + NADH + H+ (R05286, EC 1.2.1.3). Catalysed by aldehyde dehydrogenase (NAD+): BAOM_0421, BAOM_1412.
- trans-3-Chloro-2-propene-1-ol => trans-3-Chloroallyl aldehyde. trans-3-Chloro-2-propene-1-ol + NAD+ <=> trans-3-Chloroallyl aldehyde + NADH + H+ (R05233, EC 1.1.1.1). Catalysed by alcohol dehydrogenase: adhP (BAOM_1983); S-(hydroxymethyl)glutathione dehydrogenase / alcohol dehydrogenase: frmA (BAOM_3704); alcohol dehydrogenase, propanol-preferring: adhP (BAOM_0263), adhP (BAOM_2779).
- trans-3-Chloroallyl aldehyde => trans-3-Chloroacrylic acid. trans-3-Chloroallyl aldehyde + H2O <=> trans-3-Chloroacrylic acid + 2 H+ (R05237, EC 1.2.1.3). Catalysed by aldehyde dehydrogenase (NAD+): BAOM_0421, BAOM_1412.
- cis-3-Chloro-2-propene-1-ol => cis-3-Chloroallyl aldehyde. cis-3-Chloro-2-propene-1-ol + NAD+ <=> cis-3-Chloroallyl aldehyde + NADH + H+ (R05234, EC 1.1.1.1). Catalysed by alcohol dehydrogenase: adhP; S-(hydroxymethyl)glutathione dehydrogenase / alcohol dehydrogenase: frmA; alcohol dehydrogenase, propanol-preferring: adhP.
- cis-3-Chloroallyl aldehyde => cis-3-Chloroacrylic acid. cis-3-Chloroallyl aldehyde + H2O <=> cis-3-Chloroacrylic acid + 2 H+ (R05238, EC 1.2.1.3). Catalysed by aldehyde dehydrogenase (NAD+): BAOM_0421, BAOM_1412.

Name of this pathway: Chloroalkane and chloroalkene degradation - Peribacillus asahii
KEGG pathway pasa00625
Class: Metabolism > Xenobiotics biodegradation and metabolism
